Archaella in Lederbergia lenta NCTC4824

Genome GCF_900478165.1 (Bacilli); 1 of 14 orthologous groups present.

- AbfR1, Transcriptional regulator of archaellar biosynthesis/biofilm formation AfbR (COG3355): DQN84_RS05200 (WP_066136075.1, 404 aa)
Not found in this genome: ArlA (COG1681), ArlJ (COG1955), ArlH (COG2874), ArlD (COG3351), ArlC (COG3352), ArlF (COG3353), ArlG (COG3354), ArnR (COG4742), ArlK (COG6082), ArlX (COG6090), CheF (COG2469), EarA (COG3373), TbsP (COG6084)
